MapMan bin: Coenzyme metabolism > prenylquinone biosynthesis > solanesyl diphosphate synthase activities > trans-long-chain prenyl diphosphate synthase (PPPS)
Species: Trifolium pratense
Database: MapMan bin assignment (PLAZA 5.0)
Identifier: 7.8.2.2
Parent bin: Coenzyme metabolism > prenylquinone biosynthesis > solanesyl diphosphate synthase activities

Genes assigned to this bin (1):
- TPR.G23860
